Organism: Hericium alpestre. Proteins placed by automatic annotation (unreviewed entries).

Sub-pathway: protoheme from protoporphyrin-IX
Step 1 of 1: protoporphyrin ferrochelatase (EC 4.98.1.1). Genes: EWM64_g6043 (A0A4Y9ZUY7)
  heme b + 2 H(+) = protoporphyrin IX + Fe(2+) [RHEA:22584]

Pathway: protoheme biosynthesis (porphyrin-containing compound metabolism) in Hericium alpestre.
